Galactose metabolism in Niastella vici

Class: Carbohydrate metabolism. Proteins placed by automatic annotation (unreviewed entries).

Member: UDP-glucose 4-epimerase (EC 5.1.3.2). Genes: A3860_03835 (A0A1V9FR50)
  UDP-alpha-D-glucose = UDP-alpha-D-galactose [RHEA:22168]
